Organism: Geodermatophilus poikilotrophus. Proteins placed by automatic annotation (unreviewed entries).

Sub-pathway: pyridoxine 5'-phosphate from D-erythrose 4-phosphate
Step 3 of 5: phosphoserine transaminase (EC 2.6.1.52). Genes: serC (SAMN04488546_2543, A0A1I0ER32)
  O-phospho-L-serine + 2-oxoglutarate = 3-phosphooxypyruvate + L-glutamate [RHEA:14329]
  4-(phosphooxy)-L-threonine + 2-oxoglutarate = (R)-3-hydroxy-2-oxo-4-phosphooxybutanoate + L-glutamate [RHEA:16573]

Pathway: pyridoxine 5'-phosphate biosynthesis (cofactor biosynthesis) in Geodermatophilus poikilotrophus.
